L-tryptophan biosynthesis in Gimesia algae

Class: Amino-acid biosynthesis. Proteins placed by automatic annotation (unreviewed entries).

Sub-pathway: L-tryptophan from chorismate
Step 1 of 5: anthranilate synthase (EC 4.1.3.27). Genes: trpE (Pan161_47710, A0A517VJC7)
  chorismate + L-glutamine = anthranilate + pyruvate + L-glutamate + H(+) [RHEA:21732]
Step 2 of 5: anthranilate phosphoribosyltransferase (EC 2.4.2.18). Genes: trpD (Pan161_40480, A0A517VHA2)
  N-(5-phospho-beta-D-ribosyl)anthranilate + diphosphate = 5-phospho-alpha-D-ribose 1-diphosphate + anthranilate [RHEA:11768]
Step 3 of 5: phosphoribosylanthranilate isomerase (EC 5.3.1.24). Genes: trpF (Pan161_35900, A0A517VFY0)
  N-(5-phospho-beta-D-ribosyl)anthranilate = 1-(2-carboxyphenylamino)-1-deoxy-D-ribulose 5-phosphate [RHEA:21540]
Step 4 of 5: indole-3-glycerol-phosphate synthase (EC 4.1.1.48). Genes: trpC (Pan161_61450, A0A517VN77)
  1-(2-carboxyphenylamino)-1-deoxy-D-ribulose 5-phosphate + H(+) = (1S,2R)-1-C-(indol-3-yl)glycerol 3-phosphate + CO2 + H2O [RHEA:23476]
Step 5 of 5: tryptophan synthase (EC 4.2.1.20). Genes: trpA (Pan161_28350, A0A517VDU9), trpB (Pan161_28340, A0A517VDW0)
  (1S,2R)-1-C-(indol-3-yl)glycerol 3-phosphate + L-serine = D-glyceraldehyde 3-phosphate + L-tryptophan + H2O [RHEA:10532]
